Protein homeostasis > protein quality control > smallHsp holdase chaperone activities > class-C-I protein
Arabidopsis thaliana, MapMan bin assignment (MapMan store resource 532)

Identifier: 19.1.8.1
Parent bin: Protein homeostasis > protein quality control > smallHsp holdase chaperone activities

Genes assigned to this bin (6):
AT1G07400, AT1G53540, AT1G59860, AT2G29500, HSP17.4, HSP18.2
